Galactose metabolism in Capronia epimyces CBS 606.96

Class: Carbohydrate metabolism. Proteins placed by automatic annotation (unreviewed entries).

Member: galactokinase (EC 2.7.1.6). Genes: A1O3_03605 (W9Y1G1)
  alpha-D-galactose + ATP = alpha-D-galactose 1-phosphate + ADP + H(+) [RHEA:13553]
Member: UDP-glucose--hexose-1-phosphate uridylyltransferase (EC 2.7.7.12). Genes: A1O3_06942 (W9XKA8)
  alpha-D-galactose 1-phosphate + UDP-alpha-D-glucose = alpha-D-glucose 1-phosphate + UDP-alpha-D-galactose [RHEA:13989]
Member: UDP-glucose 4-epimerase (EC 5.1.3.2). Genes: A1O3_04797 (W9Y3B2)
  UDP-alpha-D-glucose = UDP-alpha-D-galactose [RHEA:22168]
